Riboflavin, FMN and FAD biosynthesis in Zea mays

Organism: Zea mays. PlantSEED functional roles with their genes and reactions; genes were assigned by protein similarity to curated Arabidopsis enzymes.

GTP cyclohydrolase II (EC 3.5.4.25)
  genes: GRMZM2G086365_P01, GRMZM2G461846_P01, GRMZM2G103152_P01, LOC100383821 (GRMZM2G156803_P01), LOC100304324 (GRMZM2G105466_P01), LOC100282823 (GRMZM2G336908_P01)
  3 H2O + GTP => PPi + Formate + 2 H+ + 2,5-Diamino-6-(5'-phosphoribosylamino)-4-pyrimidineone
Diaminohydroxyphosphoribosylaminopyrimidine deaminase (EC 3.5.4.26)
  genes: LOC100191772 (GRMZM2G320099_P01), LOC101202729 (GRMZM2G090068_P01)
  H2O + H+ + 2,5-Diamino-6-(5'-phosphoribosylamino)-4-pyrimidineone => NH3 + 5-Amino-6--5-phosphoribosylaminouracil
5-amino-6-(5-phosphoribosylamino)uracil reductase (EC 1.1.1.193)
  genes: LOC100191772 (GRMZM2G320099_P01), LOC101202729 (GRMZM2G090068_P01)
  NADP + 5-Amino-6--5-phosphoribitylaminouracil <=> NADPH + H+ + 5-Amino-6--5-phosphoribosylaminouracil
6,7-dimethyl-8-ribityllumazine synthase (EC 2.5.1.78)
  genes: LOC100283301 (GRMZM2G143480_P02), LOC100192579 (GRMZM2G033219_P01)
  4--1-D-Ribitylamino-5-aminouracil + 3-4-dihydroxy-2-butanone4-phosphate => 2 H2O + Phosphate + 6-7-Dimethyl-8--1-D-ribityllumazine
Riboflavin synthase eubacterial/eukaryotic (EC 2.5.1.9)
  genes: LOC100282978 (GRMZM2G009196_P01), LOC100284485 (GRMZM2G097820_P03)
  2 6-7-Dimethyl-8--1-D-ribityllumazine => Riboflavin + 4--1-D-Ribitylamino-5-aminouracil
Riboflavin kinase (EC 2.7.1.26)
  genes: LOC100280513 (GRMZM2G027115_P03), LOC100278302 (GRMZM2G135586_P01)
  ATP + Riboflavin <=> ADP + FMN + H+
FMN adenylyltransferase (EC 2.7.7.2)
  genes: LOC100284794 (GRMZM2G166931_P01)
  ATP + FMN + H+ <=> PPi + FAD
FMN adenylyltransferase, type 2 eukaryotic (EC 2.7.7.2)
  genes: LOC103649962 (GRMZM2G028010_P01), LOC103651899 (GRMZM2G149609_P01), LOC100193543 (GRMZM2G381933_P03)
  ATP + FMN + H+ <=> PPi + FAD
FAD pyrophosphatase (EC 3.6.1.18)
  genes: LOC100272585 (GRMZM5G819999_P01), LOC100192798 (GRMZM2G033634_P01)
  H2O + FAD => AMP + FMN + 2 H+
FMN hydrolase, high substrate specificity (EC 3.1.3.-)
  genes: LOC100283746 (GRMZM2G117609_P01)
  H2O + FMN => Phosphate + Riboflavin
3,4-dihydroxy-2-butanone 4-phosphate synthase (EC 4.1.99.12)
  genes: GRMZM2G086365_P01, GRMZM2G461846_P01, GRMZM2G103152_P01, LOC100383821 (GRMZM2G156803_P01), LOC100304324 (GRMZM2G105466_P01), LOC100282823 (GRMZM2G336908_P01)
  D-Ribulose5-phosphate => Formate + H+ + 3-4-dihydroxy-2-butanone4-phosphate

Class: Cofactors

MetaCyc pathways covered: flavin biosynthesis I (bacteria and plants)